Propanoate metabolism - Sphaerotilus sulfidivorans
KEGG pathway snn00640
Organism: Sphaerotilus sulfidivorans (Prokaryotes > Bacteria > Betaproteobacteria > Sphaerotilus)
Genes are placed on KEGG's reference pathway by orthology. The organism may not use every step.
Class: Metabolism > Carbohydrate metabolism

Propanoyl-CoA metabolism, propanoyl-CoA => succinyl-CoA (module M00741, partly present)
Step 1: Propanoyl-CoA => (S)-Methylmalonyl-CoA. ATP + Propanoyl-CoA + HCO3- <=> ADP + Orthophosphate + (S)-Methylmalonyl-CoA (R01859, EC 6.4.1.3). Catalysed by propionyl-CoA carboxylase alpha subunit: EWH46_11625; propionyl-CoA carboxylase beta subunit: EWH46_11630.
Step 2: (S)-Methylmalonyl-CoA <=> (R)-Methylmalonyl-CoA. Reaction R02765. No gene is listed for this step.
Step 3: (R)-Methylmalonyl-CoA <=> Succinyl-CoA (R00833, EC 5.4.99.2). Catalysed by methylmalonyl-CoA mutase: EWH46_11645.

Further reactions
* Propanoyl-CoA <=> Propenoyl-CoA. Electron-transferring flavoprotein + Propanoyl-CoA <=> Reduced electron-transferring flavoprotein + Propenoyl-CoA (R04432, EC 1.3.8.1). Catalysed by butyryl-CoA dehydrogenase: EWH46_17945.
* Propenoyl-CoA <=> 3-Hydroxypropionyl-CoA. 3-Hydroxypropionyl-CoA <=> Propenoyl-CoA + H2O (R03045, EC 4.2.1.17). Catalysed by enoyl-CoA hydratase: EWH46_01130, EWH46_19535.
* 3-Oxopropanoate => Acetyl-CoA. 3-Oxopropanoate + CoA + NAD+ <=> Acetyl-CoA + CO2 + NADH + H+ (R00705, EC 1.2.1.18, 1.2.1.27). Catalysed by malonate-semialdehyde dehydrogenase (acetylating) / methylmalonate-semialdehyde dehydrogenase: EWH46_12770.
* 3-Oxopropanoate => Acetyl-CoA. 3-Oxopropanoate + CoA + NADP+ <=> Acetyl-CoA + CO2 + NADPH + H+ (R00706, EC 1.2.1.18). Catalysed by malonate-semialdehyde dehydrogenase (acetylating) / methylmalonate-semialdehyde dehydrogenase: EWH46_12770.
* (Z)-But-2-ene-1,2,3-tricarboxylate <=> (2S,3R)-3-Hydroxybutane-1,2,3-tricarboxylate. (2S,3R)-3-Hydroxybutane-1,2,3-tricarboxylate <=> (Z)-But-2-ene-1,2,3-tricarboxylate + H2O (R04425, EC 4.2.1.99). Catalysed by aconitate hydratase 2 / 2-methylisocitrate dehydratase: acnB (EWH46_11350).
* Propanoyl-CoA <=> Propionyladenylate. Propionyladenylate + CoA <=> AMP + Propanoyl-CoA (R00926, EC 6.2.1.1, 6.2.1.17). Catalysed by acetyl-CoA synthetase: acs (EWH46_10945); propionyl-CoA synthetase: EWH46_11605.
* Propionyladenylate <=> Propanoate. ATP + Propanoate <=> Diphosphate + Propionyladenylate (R01354, EC 6.2.1.1, 6.2.1.17). Catalysed by acetyl-CoA synthetase: acs; propionyl-CoA synthetase: EWH46_11605.
* Propanoyl phosphate <=> Propanoyl-CoA. Propanoyl-CoA + Orthophosphate <=> Propanoyl phosphate + CoA (R00921, EC 2.3.1.8). Catalysed by phosphate acetyltransferase: EWH46_02720.
* Enzyme N6-(dihydrolipoyl)lysine => Enzyme N6-(lipoyl)lysine. Enzyme N6-(dihydrolipoyl)lysine + NAD+ <=> Enzyme N6-(lipoyl)lysine + NADH + H+ (R07618, EC 1.8.1.4). Catalysed by dihydrolipoyl dehydrogenase: lpdA (EWH46_06700), lpdA (EWH46_11705).
* Propanoate <=> Propanoyl phosphate. ATP + Propanoate <=> ADP + Propanoyl phosphate (R01353, EC 2.7.2.1). Catalysed by acetate kinase: EWH46_02715.
* 3-Oxopropanoate <=> beta-Alanine. L-Alanine + 3-Oxopropanoate <=> Pyruvate + beta-Alanine (R00907, EC 2.6.1.18). Catalysed by beta-alanine--pyruvate transaminase: EWH46_00810.
* Acetyl-CoA => Malonyl-CoA. ATP + Acetyl-CoA + HCO3- <=> ADP + Orthophosphate + Malonyl-CoA (R00742, EC 6.4.1.2). Catalysed by acetyl-CoA carboxylase, biotin carboxylase subunit: accC (EWH46_01395); acetyl-CoA carboxylase carboxyl transferase subunit alpha: EWH46_05825; acetyl-CoA carboxylase carboxyl transferase subunit beta: EWH46_05900; acetyl-CoA carboxylase biotin carboxyl carrier protein: EWH46_01400.
* (S)-Methylmalonate semialdehyde => Propanoyl-CoA. (S)-Methylmalonate semialdehyde + CoA + NAD+ <=> Propanoyl-CoA + CO2 + NADH + H+ (R00935, EC 1.2.1.27). Catalysed by malonate-semialdehyde dehydrogenase (acetylating) / methylmalonate-semialdehyde dehydrogenase: EWH46_12770.
* Succinate <=> Succinyl-CoA. ATP + Succinate + CoA <=> ADP + Orthophosphate + Succinyl-CoA (R00405, EC 6.2.1.5). Catalysed by succinyl-CoA synthetase alpha subunit: sucD (EWH46_11660), sucD (EWH46_14850); succinyl-CoA synthetase beta subunit: EWH46_11655, EWH46_14845.
* Glycerone phosphate => Methylglyoxal. Glycerone phosphate <=> Methylglyoxal + Orthophosphate (R01016, EC 4.2.3.3). Catalysed by methylglyoxal synthase: EWH46_06035.
